AMP biosynthesis via de novo pathway in Ligilactobacillus pobuzihii

Class: Purine metabolism. Proteins placed by automatic annotation (unreviewed entries).

Sub-pathway: AMP from IMP
Step 1 of 2: adenylosuccinate synthase (EC 6.3.4.4). Genes: purA (IV66_GL000351, A0A0R2L8C1)
  IMP + L-aspartate + GTP = N(6)-(1,2-dicarboxyethyl)-AMP + GDP + phosphate + 2 H(+) [RHEA:15753]
Step 2 of 2: adenylosuccinate lyase (EC 4.3.2.2). Genes: IV66_GL000700 (A0A0R2L4B5)
  (2S)-2-[5-amino-1-(5-phospho-beta-D-ribosyl)imidazole-4-carboxamido]succinate = 5-amino-1-(5-phospho-beta-D-ribosyl)imidazole-4-carboxamide + fumarate [RHEA:23920]
  N(6)-(1,2-dicarboxyethyl)-AMP = fumarate + AMP [RHEA:16853]
